One subsystem of EMBL GEMs Providencia heimbachae P12672, a genome-scale metabolic model of Providencia heimbachae P12672: 8 reactions and 9 genes.
The model file names no subsystems; reactions are grouped by the subsystem or pathway that their identifiers have in BiGG, VMH, KEGG or MetaCyc, so a group may be only a fragment of its pathway.

1. Isocitrate lyase, EC 4.1.3.1
   Isocitrate => Glyoxylate + Succinate  (cytosol)
   Genes: WP_068437289.1

2. Malate synthase, EC 2.3.3.9
   Acetyl-CoA + Glyoxylate + H2O => CoA + H+ + L-Malate  (cytosol)
   Genes: WP_068437286.1

3. Malic enzyme (NAD), EC 1.1.1.39
   L-Malate + NAD+ => CO2 + NADH + Pyruvate  (cytosol)
   Genes: WP_068441950.1

4. Malic enzyme (NADP), EC 1.1.1.40
   L-Malate + NADP+ => CO2 + NADPH + Pyruvate  (cytosol)
   Genes: WP_068444382.1

5. Inorganic diphosphatase, EC 3.6.1.1
   H2O + Diphosphate => H+ + 2 Phosphate  (cytosol)
   Genes: WP_068439871.1 or WP_068444469.1 or WP_068446370.1

6. Inorganic triphosphatase, EC 3.6.1.25
   H2O + Inorganic triphosphate => H+ + Phosphate + Diphosphate  (cytosol)
   Genes: WP_068444469.1 or WP_068446370.1

7. Phosphoenolpyruvate carboxylase, EC 4.1.1.31
   CO2 + H2O + Phosphoenolpyruvate => H+ + Oxaloacetate + Phosphate  (cytosol)
   Genes: WP_068438226.1

8. Phosphoenolpyruvate carboxykinase, EC 4.1.1.49
   ATP + Oxaloacetate => ADP + CO2 + Phosphoenolpyruvate  (cytosol)
   Genes: WP_068438959.1

Genes: WP_068437289.1, WP_068437286.1, WP_068441950.1, WP_068444382.1, WP_068439871.1, WP_068444469.1, WP_068446370.1, WP_068438226.1, WP_068438959.1

Subsystem: Anaplerotic Reactions